L-methionine biosynthesis via de novo pathway in Xanthomonas pisi

Class: Amino-acid biosynthesis. Proteins placed by automatic annotation (unreviewed entries).

Sub-pathway: L-homoserine from L-aspartate
Step 1 of 3: aspartate kinase (EC 2.7.2.4); homoserine dehydrogenase (EC 1.1.1.3). Genes: XpiCFBP4643_02485 (A0A2S7D7C6)
  L-aspartate + ATP = 4-phospho-L-aspartate + ADP [RHEA:23776]
  L-homoserine + NAD(+) = L-aspartate 4-semialdehyde + NADH + H(+) [RHEA:15757]
  L-homoserine + NADP(+) = L-aspartate 4-semialdehyde + NADPH + H(+) [RHEA:15761]
Step 2 of 3: aspartate-semialdehyde dehydrogenase (EC 1.2.1.11). Genes: asd (XpiCFBP4643_06045, A0A2S7D5J1)
  L-aspartate 4-semialdehyde + phosphate + NADP(+) = 4-phospho-L-aspartate + NADPH + H(+) [RHEA:24284]
Step 3 of 3: homoserine dehydrogenase (EC 1.1.1.3). Genes: XpiCFBP4643_15735 (A0A2S7D0S1)
  L-homoserine + NAD(+) = L-aspartate 4-semialdehyde + NADH + H(+) [RHEA:15757]
  L-homoserine + NADP(+) = L-aspartate 4-semialdehyde + NADPH + H(+) [RHEA:15761]

Sub-pathway: L-methionine from L-homocysteine (MetH route)
Step 1 of 1: methionine synthase (EC 2.1.1.13). Genes: XpiCFBP4643_03800 (A0A2S7D7Z7)
  (6S)-5-methyl-5,6,7,8-tetrahydrofolate + L-homocysteine = (6S)-5,6,7,8-tetrahydrofolate + L-methionine [RHEA:11172]

Sub-pathway: O-succinyl-L-homoserine from L-homoserine
Step 1 of 1: homoserine O-succinyltransferase (EC 2.3.1.46). Genes: metXS (XpiCFBP4643_15725, A0A2S7D0T3)
  L-homoserine + succinyl-CoA = O-succinyl-L-homoserine + CoA [RHEA:22008]

Not placed at a step:
Other members. Genes: lysA (XpiCFBP4643_18700, A0A2S7CY91)
